Organism: Metallosphaera tengchongensis. Proteins placed by automatic annotation (unreviewed entries).

Member: diphthine synthase (EC 2.1.1.98). Genes: dphB (GWK48_02290, A0A6N0NRJ5)
  2-[(3S)-amino-3-carboxypropyl]-L-histidyl-[translation elongation factor 2] + 3 S-adenosyl-L-methionine = diphthine-[translation elongation factor 2] + 3 S-adenosyl-L-homocysteine + 3 H(+) [RHEA:36415]
Member: 2-(3-amino-3-carboxypropyl)histidine synthase (EC 2.5.1.108). Genes: dph2 (GWK48_02770, A0A6N0NUP4)
  L-histidyl-[translation elongation factor 2] + S-adenosyl-L-methionine = 2-[(3S)-amino-3-carboxypropyl]-L-histidyl-[translation elongation factor 2] + S-methyl-5'-thioadenosine + H(+) [RHEA:36783]

Pathway: peptidyl-diphthamide biosynthesis (protein modification) in Metallosphaera tengchongensis.
